UDP-alpha-D-xylose biosynthesis in Brachypodius melanocephalos

Class: Nucleotide-sugar biosynthesis. Proteins placed by automatic annotation (unreviewed entries).

Sub-pathway: UDP-alpha-D-xylose from UDP-alpha-D-glucuronate
Step 1 of 1: UDP-glucuronate decarboxylase (EC 4.1.1.35). Genes: Uxs1 (BRAATR_R07164, A0A7K7MMA7)
  UDP-alpha-D-glucuronate + H(+) = UDP-alpha-D-xylose + CO2 [RHEA:23916]
